A KEGG organism pathway
Organism: Ligilactobacillus agilis (Prokaryotes > Bacteria > Bacilli > Ligilactobacillus)
Derived from the reference map by orthology, which does not show that the pathway is active here.

Reactions:
- D-Fructose 6-phosphate <=> D-Mannose 6-phosphate. D-Mannose 6-phosphate <=> D-Fructose 6-phosphate (R00772, EC 5.3.1.8). Catalysed by mannose-6-phosphate isomerase: BEN83_02450.
- D-Fructose => D-Fructose 6-phosphate. ATP + D-Fructose <=> ADP + D-Fructose 6-phosphate (R00760, EC 2.7.1.4). Catalysed by fructokinase: BEN83_08365.
- D-Fructose 6-phosphate => D-Fructose 1,6-bisphosphate. ATP + D-Fructose 6-phosphate <=> ADP + D-Fructose 1,6-bisphosphate (R00756, EC 2.7.1.11). Catalysed by 6-phosphofructokinase 1: BEN83_04330.
- D-Fructose 1,6-bisphosphate <=> D-Glyceraldehyde 3-phosphate. D-Fructose 1,6-bisphosphate <=> Glycerone phosphate + D-Glyceraldehyde 3-phosphate (R01068, EC 4.1.2.13). Catalysed by fructose-bisphosphate aldolase, class II: BEN83_01315.
- D-Glyceraldehyde 3-phosphate <=> Glycerone phosphate (R01015, EC 5.3.1.1). Catalysed by triosephosphate isomerase (TIM): BEN83_00945.
- D-Fructose 1-phosphate <=> Glycerone phosphate + D-Glyceraldehyde (R02568, EC 4.1.2.13). Catalysed by fructose-bisphosphate aldolase, class II: BEN83_01315.
- D-Fructose 1-phosphate => D-Fructose 1,6-bisphosphate. ATP + D-Fructose 1-phosphate <=> ADP + D-Fructose 1,6-bisphosphate (R13203, EC 2.7.1.56). Catalysed by 1-phosphofructokinase: BEN83_09970.
- D-Fructose => D-Fructose 1-phosphate. Protein N(pi)-phospho-L-histidine + D-Fructose <=> Protein histidine + D-Fructose 1-phosphate (R03232, EC 2.7.1.202). Catalysed by fructose PTS system EIIBC or EIIC component: BEN83_09975.
- D-Mannose => D-Mannose 6-phosphate. Protein N(pi)-phospho-L-histidine + D-Mannose <=> Protein histidine + D-Mannose 6-phosphate (R02630, EC 2.7.1.191). Catalysed by mannose PTS system EIIAB component: BEN83_09015, BEN83_09020; mannose PTS system EIIC component: BEN83_09010; mannose PTS system EIID component: BEN83_09005.
- D-Sorbitol => Sorbitol 6-phosphate. Protein N(pi)-phospho-L-histidine + D-Sorbitol <=> Protein histidine + Sorbitol 6-phosphate (R05820, EC 2.7.1.198). Catalysed by glucitol/sorbitol PTS system EIIA component: BEN83_06920.
- D-Mannitol 1-phosphate <=> D-Fructose 6-phosphate. D-Mannitol 1-phosphate + NAD+ <=> D-Fructose 6-phosphate + NADH + H+ (R00758, EC 1.1.1.17). Catalysed by mannitol-1-phosphate 5-dehydrogenase: BEN83_09355.
- Mannitol => D-Mannitol 1-phosphate. Protein N(pi)-phospho-L-histidine + Mannitol <=> Protein histidine + D-Mannitol 1-phosphate (R02704, EC 2.7.1.197). Catalysed by mannitol PTS system EIIA component: BEN83_09350; mannitol PTS system EIICBA or EIICB component: BEN83_09345.

Name of this pathway: Fructose and mannose metabolism - Ligilactobacillus agilis
KEGG pathway lagl00051
Class: Metabolism > Carbohydrate metabolism
